A KEGG organism pathway
Organism: Leishmania martiniquensis (Eukaryotes > Protists > Euglenozoa > Kinetoplasts)
The steps and any description are KEGG's general ones. This genome's genes are matched to them by orthology.

Genes
  LSCM1_05039 (92515028): DNA replication licensing factor MCM5 [K02209; EC 5.6.2.3]
  LSCM1_01951 (92512061): DNA replication licensing factor MCM7 [K02210; EC 5.6.2.3]
  LSCM1_07542 (92517421): DNA replication licensing factor MCM4 [K02212; EC 5.6.2.3]
  LSCM1_05798 (92515749): DNA polymerase alpha subunit A [K02320; EC 2.7.7.7]
  LSCM1_01819 (92511931): DNA polymerase alpha subunit B [K02321]
  LSCM1_01201 (92511337): DNA polymerase epsilon subunit 1 [K02324; EC 2.7.7.7]
  LSCM1_00931 (92511069): DNA polymerase epsilon subunit 2 [K02325; EC 2.7.7.7]
  LSCM1_02672 (92512761): DNA polymerase delta subunit 1 [K02327; EC 2.7.7.7]
  LSCM1_05346 (92515329): DNA polymerase delta subunit 2 [K02328]
  LSCM1_03103 (92513167): DNA replication licensing factor MCM2 [K02540; EC 5.6.2.3]
  LSCM1_02778 (92512865): DNA replication licensing factor MCM3 [K02541; EC 5.6.2.3]
  LSCM1_03272 (92513330): DNA replication licensing factor MCM6 [K02542; EC 5.6.2.3]
  LSCM1_02885 (92512960): DNA primase small subunit [K02684; EC 2.7.7.102]
  LSCM1_08049 (92517904): DNA primase large subunit [K02685]
  LSCM1_07942 (92517802): ribonuclease HI [K03469; EC 3.1.26.4]
  LSCM1_05817 (92515768): ribonuclease HII [K03470; EC 3.1.26.4]
  LSCM1_03370 (92513426): flap endonuclease-1 [K04799; EC 3.1.-.-]
  LSCM1_03209 (92513271): replication factor A1 [K07466]
  LSCM1_06839 (92516756): replication factor A2 [K10739]
  LSCM1_00066 (92510237): ribonuclease H2 subunit A [K10743; EC 3.1.26.4]
  LSCM1_03971 (92514011): DNA ligase 1 [K10747; EC 6.5.1.1, 6.5.1.6, 6.5.1.7]
  LSCM1_05047 (92515036): replication factor C subunit 1 [K10754]
  LSCM1_03397 (92513451): replication factor C subunit 2/4 [K10755]
  LSCM1_03880 (92513925): replication factor C subunit 2/4 [K10755]
  LSCM1_00717 (92510871): replication factor C subunit 3/5 [K10756]
  LSCM1_01084 (92511222): replication factor C subunit 3/5 [K10756]

The pathway described above: DNA replication - Leishmania martiniquensis
KEGG pathway lmat03030
Class: Genetic Information Processing > Replication and repair

A complex network of interacting proteins and enzymes is required for DNA replication. Generally, DNA replication follows a multistep enzymatic pathway. At the DNA replication fork, a DNA helicase (DnaB or MCM complex) precedes the DNA synthetic machinery and unwinds the duplex parental DNA in cooperation with the SSB or RPA. On the leading strand, replication occurs continuously in a 5 to 3 direction, whereas on the lagging strand, DNA replication occurs discontinuously by synthesis and joining of short Okazaki fragments. In prokaryotes, the leading strand replication apparatus consists of a DNA polymerase (pol III core), a sliding clamp (beta), and a clamp loader (gamma delta complex). The DNA primase (DnaG) is needed to form RNA primers. Normally, during replication of the lagging-strand DNA template, an RNA primer is removed either by an RNase H or by the 5 to 3 exonuclease activity of DNA pol I, and the DNA ligase joins the Okazaki fragments. In eukaryotes, three DNA polymerases (alpha, delta, and epsilon) have been identified. DNA primase forms a permanent complex with DNA polymerase alpha. PCNA and RFC function as a clamp and a clamp loader. FEN 1 and RNase H1 remove the RNA from the Okazaki fragments and DNA ligase I joins the DNA.
